Organism: Actinidia chinensis
Source: MapMan bin assignment (PLAZA 5.0)

Genes assigned to this bin (1):
- Actinidia37172

MapMan bin: Carbohydrate metabolism > starch metabolism > biosynthesis > starch synthase activities > amylose biosynthesis regulatory scaffold protein
Identifier: 3.2.2.4.7
Parent bin: Carbohydrate metabolism > starch metabolism > biosynthesis > starch synthase activities
